Pediococcus acidilactici SRCM210477
===================================

Carbohydrate-active enzymes of this genome, by CAZy family (locus or protein name [GenBank protein]).
Taxonomy ID: 1254
Lineage: cellular organisms; Bacteria; Bacillati; Bacillota; Bacilli; Lactobacillales; Lactobacillaceae; Pediococcus; group; Pediococcus acidilactici
Glycoside Hydrolases (GH) in 29 proteins; GlycosylTransferases (GT) in 27 proteins; Carbohydrate Esterases (CE) in 2 proteins; Auxiliary Activitys (AA) in 1 proteins; Carbohydrate-Binding Modules (CBM) in 5 proteins

GH1 (7): NYR25_00405 [UWF33904.1]; NYR25_03045 [UWF34379.1]; NYR25_03210 [UWF34411.1]; NYR25_01120 [UWF34038.1]; NYR25_03490 [UWF34465.1]; NYR25_02750 [UWF34346.1]; NYR25_09250 [UWF33752.1]
GH2 (2): NYR25_03585 [UWF34484.1]; NYR25_04565 (EbgA) [UWF34674.1]
GH3 (1): NYR25_03195 [UWF34408.1]
GH18 (1): NYR25_03365 [UWF34441.1]
GH25 (2): NYR25_02805 [UWF34357.1]; NYR25_08915 [UWF33686.1]
GH29 (1): NYR25_03355 [UWF34439.1]
GH31 (1): NYR25_08245 [UWF34731.1]
GH38 (2): NYR25_03480 [UWF34463.1]; NYR25_03525 [UWF34472.1]
GH43 (2): NYR25_02465 [UWF34296.1]; NYR25_00830 [UWF33985.1]
GH63 (1): NYR25_02715 (YgjK) [UWF34339.1]
GH73 (2): NYR25_02155 [UWF34235.1]; NYR25_06880 [UWF33317.1]
GH78 (1): NYR25_03350 [UWF34438.1]
GH123 (1): NYR25_03220 [UWF34413.1]
GH125 (1): NYR25_03530 [UWF34473.1]
GH170 (1): NYR25_00910 [UWF34000.1]
GHnc (2): NYR25_08960 [UWF33695.1]; NYR25_03320 [UWF34432.1]
GT2 (8): NYR25_08555 (fragment) [UWF33620.1]; NYR25_08545 [UWF33618.1]; NYR25_02695 [UWF34335.1]; NYR25_08025 [UWF33520.1]; NYR25_00490 [UWF33918.1]; NYR25_00400 [UWF33903.1]; NYR25_08550 (fragment) [UWF33619.1]; NYR25_08020 [UWF33519.1]
GT4 (6): NYR25_00885 [UWF33995.1]; NYR25_06725 [UWF33286.1]; NYR25_00880 [UWF33994.1]; NYR25_02880 [UWF34371.1]; NYR25_02700 [UWF34336.1]; NYR25_02875 [UWF34370.1]
GT8+GT8 (2): NYR25_02505 [UWF34301.1]; NYR25_00850 [UWF33989.1]
GT26 (2): NYR25_07640 [UWF33456.1]; NYR25_02670 [UWF34330.1]
GT28 (1): NYR25_05835 (MurG) [UWF33124.1]
GT51 (2): NYR25_03675 [UWF34501.1]; NYR25_04640 [UWF34689.1]
GT113 (3): NYR25_06645 [UWF33270.1]; NYR25_06640 [UWF33269.1]; NYR25_02685 [UWF34333.1]
GT119 (2): NYR25_05680 [UWF33094.1]; NYR25_06465 [UWF33236.1]
GT125 (1): NYR25_02690 [UWF34334.1]
CE9 (2): NYR25_08865 (NagA) [UWF33677.1]; NYR25_07650 (NagA) [UWF33458.1]
AA10 (1): NYR25_02605 [UWF34317.1]
CBM50 (3): NYR25_05205 [UWF33004.1]; NYR25_00145 [UWF33856.1]; NYR25_06675 [UWF33276.1]
CBM50+CBM50 (1): NYR25_05720 [UWF33102.1]
CBM50+GHnc (1): NYR25_06680 [UWF33277.1]